EMBL GEMs Vibrio panuliri CAIM 703: Folate Metabolism
Organism: Vibrio panuliri CAIM 703
11 reactions and 8 genes.
The model file names no subsystems; reactions are grouped by the subsystem or pathway that their identifiers have in BiGG, VMH, KEGG or MetaCyc, so a group may be only a fragment of its pathway.

1. Glycolaldehyde dehydrogenase (GCALDD), EC 1.2.1.21
   Glycolaldehyde + H2O + Nicotinamide adenine dinucleotide => Glycolate + 2 H+ + Nicotinamide adenine dinucleotide - reduced  (cytosol)
   Genes: WP_075709093.1

2. 2-amino-4-hydroxy-6-hydroxymethyldihydropteridine diphosphokinase (HPPK)
   ATP + 2 Amino 4 hydroxy 6 hydroxymethyl 7 8 dihydropteridine => AMP + H+ + 2 Amino 4 hydroxy 6 hydroxymethyl 7 8 dihydropteridine diphosphate  (cytosol)
   Genes: WP_075706995.1

3. Dihydropteroate synthase (FOLD3), EC 2.5.1.15
   4-Aminobenzoate + 2 Amino 4 hydroxy 6 hydroxymethyl 7 8 dihydropteridine diphosphate => Dihydropteroate + Diphosphate  (cytosol)

4. Methylenetetrahydrofolate dehydrogenase (NADP) (MTHFD), EC 1.5.1.5
   5,10-Methylenetetrahydrofolate + Nicotinamide adenine dinucleotide phosphate <=> 5,10-Methenyltetrahydrofolate + Nicotinamide adenine dinucleotide phosphate - reduced  (cytosol)
   Genes: WP_075706597.1 or WP_075708378.1

5. Methenyltetrahydrofolate cyclohydrolase (MTHFC), EC 3.5.4.9
   H2O + 5,10-Methenyltetrahydrofolate <=> 10-Formyltetrahydrofolate + H+  (cytosol)
   Genes: WP_075706597.1 or WP_075708378.1

6. Formyltetrahydrofolate deformylase (FTHFD), EC 3.5.1.10
   10-Formyltetrahydrofolate + H2O => Formate + H+ + 5,6,7,8-Tetrahydrofolate  (cytosol)
   Genes: WP_075708205.1

7. Formate-tetrahydrofolate ligase (FTHFLi), EC 6.3.4.3
   ATP + Formate + 5,6,7,8-Tetrahydrofolate => 10-Formyltetrahydrofolate + ADP + Phosphate  (cytosol)
   Genes: WP_075706597.1

8. Tetrahydrofolate aminomethyltransferase (THFAT), EC 2.1.2.10
   H2O + 5,10-Methenyltetrahydrofolate => 5-Formyltetrahydrofolate + H+  (cytosol)
   Genes: WP_075706686.1

9. Aminomethyltransferase (FOMETRi), EC 2.1.2.10
   5-Formyltetrahydrofolate + H+ => H2O + 5,10-Methenyltetrahydrofolate  (cytosol)
   Genes: WP_075708917.1

10. 5,10-methylenetetrahydrofolate reductase (NADH) (MTHFR2), EC 1.5.1.20
   2 H+ + 5,10-Methylenetetrahydrofolate + Nicotinamide adenine dinucleotide - reduced => 5-Methyltetrahydrofolate + Nicotinamide adenine dinucleotide  (cytosol)
   Genes: WP_075711159.1

11. 5,10-methylenetetrahydrofolate reductase (NADH) (MTHFR2_1), EC 1.5.1.20
   H+ + 5,10-Methylenetetrahydrofolate + Nicotinamide adenine dinucleotide - reduced => 5-Methyltetrahydrofolate + Nicotinamide adenine dinucleotide  (cytosol)
   Genes: WP_075711159.1